Organism: Brachybacterium endophyticum. Proteins placed by automatic annotation (unreviewed entries).

Member: anhydro-N-acetylmuramic acid kinase (EC 2.7.1.170). Genes: anmK (DEO23_06270, A0A2U2RL04)
  1,6-anhydro-N-acetyl-beta-muramate + ATP + H2O = N-acetyl-D-muramate 6-phosphate + ADP + H(+) [RHEA:24952]

Pathway: 1,6-anhydro-N-acetylmuramate degradation (amino-sugar metabolism) in Brachybacterium endophyticum.
